Organism: Homo sapiens

Predicted complexes listed under this subunit:
1. FAM86B1, [this subunit] [hu.MAP3]

Subunit: FAM86C1P